RNA biosynthesis > RNA polymerase II-dependent transcription > transcription co-activation > TFIId complex > component TAF8
Setaria italica, MapMan bin assignment (PLAZA 5.0)

Identifier: 15.3.4.2.6
Parent bin: RNA biosynthesis > RNA polymerase II-dependent transcription > transcription co-activation > TFIId complex

Genes assigned to this bin (1):
- Seita.3G324800
